Ammonia assimilation cycle

Organism: Citrus clementina
Source: Plant Reactome R-CCL-1119443; GO: ammonia assimilation cycle (GO:0019676)

Inferred computationally, by protein orthology, from the curated rice pathway; names of forms and residue numbers follow that pathway's proteins.

Part of: Inorganic nutrients metabolism

Steps, following the curated links (steps without a link are placed after those that make their inputs):

1. Formation of L-Gln from L-Glu in plastid
Inputs: ATP + L-Glu + NH3
Outputs: ADP + L-Gln + Pi
Location: plastid stroma
Catalyst: LOC18032221, glutamine synthetase activity (EC 6.3.1.2)
Where:
  L-Glu = L-glutamate(1-)
  L-Gln = L-glutamine zwitterion
Followed by: step 2, step 3

2. Conversion of L-Gln to L-Glu catalyzed by NADH-GOGAT
Inputs: NADH + H+ + 2OG + L-Gln
Outputs: NAD+ + L-Glu
Location: plastid stroma
Catalyst: LOC18031530 [chloroplast stroma], glutamate synthase (NADH) activity (EC 1.4.1.14)
Where:
  2OG = 2-oxoglutarate(2-)

3. Conversion of L-Gln to L-Glu catalyzed by Fd-GOGAT
Inputs: 2OG + a reduced ferredoxin + L-Gln
Outputs: an oxidized ferredoxin + L-Glu
Location: plastid stroma
Catalyst: LOC18032011 [chloroplast stroma], glutamate synthase (ferredoxin) activity (EC 1.4.7.1)

4. Formation of L-Gln from L-Glu in cytosol
Inputs: NH3 + ATP + L-Glu
Outputs: ADP + L-Gln + Pi
Location: cytosol
Catalyst: Homologues of glutamate-ammonia ligase, glutamine synthetase activity (EC 6.3.1.2)
Where:
  Homologues of glutamate-ammonia ligase = any of LOC18039975, LOC18044424
Leads on, in another pathway, to: L-glutamine+2-oxaloglutarate+ 2 reduced ferredoxins->2 L-glutamate+2 oxidized ferredoxins (in Glutamate biosynthesis V); glutamate synthesis (NADH dependent) plastidic (in Glutamate biosynthesis IV)

Genes (5): LOC18031530, LOC18032011, LOC18032221, LOC18039975, LOC18044424